Glyoxylate and dicarboxylate metabolism in Pseudooceanicola nanhaiensis DSM 18065
Subsystem of EMBL GEMs Pseudooceanicola nanhaiensis DSM 18065, a genome-scale metabolic model of Pseudooceanicola nanhaiensis DSM 18065. It holds 4 reactions and 6 genes.
The model file names no subsystems; reactions are grouped by the subsystem or pathway that their identifiers have in BiGG, VMH, KEGG or MetaCyc, so a group may be only a fragment of its pathway.

1. Glycolate oxidase, EC 1.1.3.15
   Glycolate + O2 → Glyoxylate + Hydrogen peroxide  (cytosol)
   Genes: Q344_RS0112490 and Q344_RS0112495 and glcF

2. Glyoxylate oxidase
   Glyoxylate + H2O + NAD+ → 2 H+ + NADH + Oxalate  (cytosol)
   Genes: Q344_RS0111035

3. Serine-glyoxilate aminotransferase, EC 2.6.1.45
   Glyoxylate + L-Serine ⇌ Glycine + Hydroxypyruvate  (cytosol)
   Genes: Q344_RS0115735

4. Glycine oxidase, EC 1.4.3.19, 1.4.3.3
   Glycine + H2O + O2 → Glyoxylate + Hydrogen peroxide + Ammonium  (cytosol)
   Genes: Q344_RS0116760

Genes: Q344_RS0111035, Q344_RS0112490, Q344_RS0112495, glcF, Q344_RS0116760, Q344_RS0115735